Organism: Neolecta irregularis DAH-3. Proteins placed by automatic annotation (unreviewed entries).

Sub-pathway: D-glyceraldehyde 3-phosphate and glycerone phosphate from D-glucose
Step 1 of 4: hexokinase (EC 2.7.1.1); glucokinase (EC 2.7.1.2). Genes: NEOLI_000255 (A0A1U7LJ08)
  D-glucose + ATP = D-glucose 6-phosphate + ADP + H(+) [RHEA:17825]
  a D-hexose + ATP = a D-hexose 6-phosphate + ADP + H(+) [RHEA:22740]
  D-fructose + ATP = D-fructose 6-phosphate + ADP + H(+) [RHEA:16125]
Step 2 of 4: glucose-6-phosphate isomerase (EC 5.3.1.9). Genes: pgi (NEOLI_005007, A0A1U7LQ22)
  alpha-D-glucose 6-phosphate = beta-D-fructose 6-phosphate [RHEA:11816]
Step 3 of 4: 6-phosphofructokinase (EC 2.7.1.11). Genes: NEOLI_003495 (A0A1U7LHL7)
  beta-D-fructose 6-phosphate + ATP = beta-D-fructose 1,6-bisphosphate + ADP + H(+) [RHEA:16109]
Step 4 of 4: fructose-bisphosphate aldolase (EC 4.1.2.13). Genes: NEOLI_001693 (A0A1U7LGE3)
  beta-D-fructose 1,6-bisphosphate = D-glyceraldehyde 3-phosphate + dihydroxyacetone phosphate [RHEA:14729]

Sub-pathway: D-glyceraldehyde 3-phosphate from glycerone phosphate
Step 1 of 1: triose-phosphate isomerase (EC 5.3.1.1). Genes: NEOLI_000165 (A0A1U7LTX1)
  D-glyceraldehyde 3-phosphate = dihydroxyacetone phosphate [RHEA:18585]

Sub-pathway: pyruvate from D-glyceraldehyde 3-phosphate
Step 1 of 5: glyceraldehyde-3-phosphate dehydrogenase (phosphorylating) (EC 1.2.1.12); glyceraldehyde-3-phosphate dehydrogenase (NAD(P)(+)) (phosphorylating) (EC 1.2.1.59). Genes: NEOLI_003124 (A0A1U7LN31)
  D-glyceraldehyde 3-phosphate + phosphate + NAD(+) = (2R)-3-phospho-glyceroyl phosphate + NADH + H(+) [RHEA:10300]
Step 3 of 5: phosphoglycerate mutase (2,3-diphosphoglycerate-dependent) (EC 5.4.2.11); phosphoglycerate mutase (2,3-diphosphoglycerate-independent) (EC 5.4.2.12). Genes: NEOLI_001112 (A0A1U7LV51)
  (2R)-2-phosphoglycerate = (2R)-3-phosphoglycerate [RHEA:15901]
Step 4 of 5: phosphopyruvate hydratase (EC 4.2.1.11). Genes: NEOLI_004997 (A0A1U7LMG1)
  (2R)-2-phosphoglycerate = phosphoenolpyruvate + H2O [RHEA:10164]
Step 5 of 5: pyruvate kinase (EC 2.7.1.40). Genes: NEOLI_003827 (A0A1U7LH08)
  pyruvate + ATP = phosphoenolpyruvate + ADP + H(+) [RHEA:18157]

Not placed at a step:
Other members. Genes: NEOLI_004808 (A0A1U7LQ59)

Pathway: glycolysis (carbohydrate degradation) in Neolecta irregularis DAH-3.
